Pathway: Quorum sensing - Mycoplasmopsis anatis
KEGG pathway mani02024
Organism: Mycoplasmopsis anatis (Prokaryotes > Bacteria > Mycoplasmatota > Mycoplasmopsis)
Derived from the reference map by orthology, which does not show that the pathway is active here.
Only part of this genome's gene assignments is listed here.
Class: Cellular Processes > Cellular community - prokaryotes

Quorum sensing (QS) is a regulatory system that allows bacteria to share information about cell density and adjust gene expression accordingly. All QS bacteria produce and release chemical signal molecules called autoinducers (AIs) that increase in concentration as a function of cell density. The most commonly studied AIs belong to one of the following three categories: acylated homoserine lactones, also referred to as AI-1, used by Gram-negative bacteria; peptide signals, used by Gram-positive bacteria; and AI-2, used by both Gram-negative and Gram-positive bacteria. QS can be divided into at least 4 steps: production of AIs by the bacterial cell; release of AIs, either actively or passively, into the surrounding environment; recognition of AIs by specific receptors; and leading to changes in gene regulation once they exceed a threshold concentration. The processes controlled by QS include virulence, competence, conjugation, antibiotic production, motility, sporulation, and biofilm formation.

## Genes
secA (DP067_04035): preprotein translocase subunit SecA [K03070; EC 7.4.2.8]
secE (DP067_01685): preprotein translocase subunit SecE [K03073]
secG (DP067_01655): preprotein translocase subunit SecG [K03075]
DP067_02765: preprotein translocase subunit SecY [K03076]
ffh (DP067_02300): signal recognition particle subunit SRP54 [K03106; EC 3.6.5.4]
DP067_00270: ABC transporter permease [K15582]
DP067_03060: ABC transporter permease subunit [K15582]
